Lus10042646.g targets
Linum usitatissimum, PlantRegMap

Method: promoter scan with the factor's binding motif, no further support

Genes with the motif in their promoter (836):
Lus10008045.g, Lus10001356.g, Lus10009041.g, Lus10010167.g, Lus10037747.g, Lus10003372.g, Lus10009039.g, Lus10003171.g, Lus10017602.g, Lus10012394.g, Lus10042588.g, Lus10001357.g, Lus10038282.g, Lus10018102.g, Lus10010688.g, Lus10021150.g, Lus10041329.g, Lus10042158.g, Lus10030936.g, Lus10012410.g, Lus10001606.g, Lus10009993.g, Lus10014477.g, Lus10021759.g, Lus10018467.g,
Lus10012819.g, Lus10035987.g, Lus10016693.g, Lus10013743.g, Lus10017589.g, Lus10017881.g, Lus10011447.g, Lus10002211.g, Lus10024664.g, Lus10032661.g, Lus10038790.g, Lus10013827.g, Lus10031644.g, Lus10010854.g, Lus10009105.g, Lus10005919.g, Lus10026362.g, Lus10020501.g, Lus10035360.g, Lus10005329.g, Lus10027679.g, Lus10040458.g, Lus10022443.g, Lus10017622.g, Lus10029590.g,
Lus10002803.g, Lus10021636.g, Lus10009466.g, Lus10022085.g, Lus10019633.g, Lus10005497.g, Lus10008198.g, Lus10029115.g, Lus10041476.g, Lus10031700.g, Lus10031221.g, Lus10032234.g, Lus10038583.g, Lus10012614.g, Lus10021066.g, Lus10018412.g, Lus10033646.g, Lus10005942.g, Lus10015054.g, Lus10008174.g, Lus10009462.g, Lus10010860.g, Lus10038968.g, Lus10034902.g, Lus10000492.g,
Lus10019697.g, Lus10027517.g, Lus10021821.g, Lus10030055.g, Lus10027076.g, Lus10011770.g, Lus10028921.g, Lus10025770.g, Lus10034964.g, Lus10020870.g, Lus10014814.g, Lus10037765.g, Lus10012167.g, Lus10041545.g, Lus10014691.g, Lus10007613.g, Lus10036055.g, Lus10034575.g, Lus10015663.g, Lus10023090.g, Lus10026924.g, Lus10027373.g, Lus10006187.g, Lus10018849.g, Lus10026816.g,
Lus10017365.g, Lus10013708.g, Lus10025544.g, Lus10030631.g, Lus10030286.g, Lus10027099.g, Lus10027462.g, Lus10008005.g, Lus10006243.g, Lus10038845.g, Lus10038058.g, Lus10028106.g, Lus10022965.g, Lus10014250.g, Lus10030465.g, Lus10032499.g, Lus10040333.g, Lus10016599.g, Lus10016124.g, Lus10027987.g, Lus10040973.g, Lus10029899.g, Lus10022829.g, Lus10019120.g, Lus10016477.g,
Lus10010725.g, Lus10001075.g, Lus10022560.g, Lus10007579.g, Lus10025686.g, Lus10020412.g, Lus10010400.g, Lus10036532.g, Lus10017729.g, Lus10015126.g, Lus10002316.g, Lus10000561.g, Lus10023322.g, Lus10030041.g, Lus10020922.g, Lus10027512.g, Lus10004730.g, Lus10027236.g, Lus10021149.g, Lus10025888.g, Lus10023423.g, Lus10035214.g, Lus10016891.g, Lus10005825.g, Lus10031537.g,
Lus10042866.g, Lus10023678.g, Lus10037521.g, Lus10020976.g, Lus10036462.g, Lus10017232.g, Lus10020037.g, Lus10002288.g, Lus10026850.g, Lus10036364.g, Lus10006140.g, Lus10011907.g, Lus10011898.g, Lus10000165.g, Lus10034384.g, Lus10011228.g, Lus10008820.g, Lus10024921.g, Lus10005729.g, Lus10037787.g, Lus10021312.g, Lus10008247.g, Lus10020095.g, Lus10004878.g, Lus10006755.g,
Lus10040356.g, Lus10035096.g, Lus10011757.g, Lus10039220.g, Lus10012649.g, Lus10029327.g, Lus10002946.g, Lus10000706.g, Lus10032852.g, Lus10006801.g, Lus10027658.g, Lus10007918.g, Lus10025192.g, Lus10032409.g, Lus10038204.g, Lus10029116.g, Lus10037639.g, Lus10027361.g, Lus10004700.g, Lus10011446.g, Lus10040469.g, Lus10012963.g, Lus10024346.g, Lus10012597.g, Lus10028296.g,
Lus10013554.g, Lus10034850.g, Lus10021249.g, Lus10037352.g, Lus10039470.g, Lus10027814.g, Lus10007246.g, Lus10023424.g, Lus10017156.g, Lus10012820.g, Lus10035274.g, Lus10034295.g, Lus10027428.g, Lus10014964.g, Lus10032555.g, Lus10004039.g, Lus10042222.g, Lus10038340.g, Lus10019780.g, Lus10042631.g, Lus10001950.g, Lus10003754.g, Lus10038906.g, Lus10014609.g, Lus10021489.g,
Lus10034062.g, Lus10043402.g, Lus10037578.g, Lus10008170.g, Lus10003391.g, Lus10035762.g, Lus10035894.g, Lus10018400.g, Lus10002870.g, Lus10033028.g, Lus10006838.g, Lus10019440.g, Lus10026900.g, Lus10038216.g, Lus10030548.g, Lus10000439.g, Lus10029023.g, Lus10015399.g, Lus10038399.g, Lus10018854.g, Lus10007998.g, Lus10003855.g, Lus10025103.g, Lus10026262.g, Lus10021079.g,
Lus10039583.g, Lus10024572.g, Lus10000806.g, Lus10012196.g, Lus10019015.g, Lus10018161.g, Lus10023533.g, Lus10006399.g, Lus10023941.g, Lus10029954.g, Lus10020303.g, Lus10023589.g, Lus10024641.g, Lus10001700.g, Lus10026540.g, Lus10031762.g, Lus10021899.g, Lus10028113.g, Lus10025005.g, Lus10023573.g, Lus10030115.g, Lus10031575.g, Lus10041018.g, Lus10026229.g, Lus10017947.g,
Lus10032076.g, Lus10039160.g, Lus10038119.g, Lus10020817.g, Lus10013313.g, Lus10038764.g, Lus10009401.g, Lus10025112.g, Lus10015002.g, Lus10031730.g, Lus10031983.g, Lus10024810.g, Lus10019916.g, Lus10010872.g, Lus10042513.g, Lus10002733.g, Lus10008169.g, Lus10026720.g, Lus10014698.g, Lus10039134.g, Lus10030858.g, Lus10018069.g, Lus10002546.g, Lus10016859.g, Lus10019144.g,
Lus10009389.g, Lus10025539.g, Lus10007159.g, Lus10030282.g, Lus10038500.g, Lus10001135.g, Lus10008652.g, Lus10040395.g, Lus10006828.g, Lus10002210.g, Lus10025562.g, Lus10042075.g, Lus10027552.g, Lus10016331.g, Lus10026421.g, Lus10043265.g, Lus10040891.g, Lus10002871.g, Lus10023310.g, Lus10014019.g, Lus10026453.g, Lus10016196.g, Lus10026729.g, Lus10007284.g, Lus10009695.g,
Lus10007149.g, Lus10034290.g, Lus10012711.g, Lus10013797.g, Lus10037664.g, Lus10031079.g, Lus10001925.g, Lus10038039.g, Lus10003628.g, Lus10000349.g, Lus10013607.g, Lus10020176.g, Lus10040514.g, Lus10014907.g, Lus10028810.g, Lus10019682.g, Lus10025249.g, Lus10043296.g, Lus10019254.g, Lus10016216.g, Lus10001682.g, Lus10024347.g, Lus10024752.g, Lus10016332.g, Lus10031142.g,
Lus10013775.g, Lus10022129.g, Lus10040691.g, Lus10025569.g, Lus10032459.g, Lus10030464.g, Lus10012648.g, Lus10027522.g, Lus10016837.g, Lus10003138.g, Lus10018756.g, Lus10015403.g, Lus10034033.g, Lus10020502.g, Lus10007665.g, Lus10035463.g, Lus10006119.g, Lus10031666.g, Lus10033978.g, Lus10038976.g, Lus10003090.g, Lus10005355.g, Lus10032379.g, Lus10032233.g, Lus10024843.g,
Lus10019665.g, Lus10024383.g, Lus10029024.g, Lus10023164.g, Lus10026420.g, Lus10001926.g, Lus10032305.g, Lus10015551.g, Lus10019794.g, Lus10037516.g, Lus10036384.g, Lus10029934.g, Lus10009082.g, Lus10004953.g, Lus10015794.g, Lus10011963.g, Lus10006763.g, Lus10007828.g, Lus10034414.g, Lus10010807.g, Lus10026536.g, Lus10008533.g, Lus10039285.g, Lus10005043.g, Lus10009677.g,
Lus10007461.g, Lus10023708.g, Lus10033579.g, Lus10021244.g, Lus10042253.g, Lus10005911.g, Lus10012616.g, Lus10040560.g, Lus10012042.g, Lus10042042.g, Lus10026849.g, Lus10003092.g, Lus10016645.g, Lus10031444.g, Lus10009848.g, Lus10026694.g, Lus10008846.g, Lus10001903.g, Lus10035474.g, Lus10001515.g, Lus10023458.g, Lus10029397.g, Lus10001968.g, Lus10036218.g, Lus10033683.g,
Lus10003901.g, Lus10021578.g, Lus10032005.g, Lus10010134.g, Lus10019769.g, Lus10039469.g, Lus10033329.g, Lus10026656.g, Lus10030870.g, Lus10011137.g, Lus10010793.g, Lus10020552.g, Lus10011933.g, Lus10001907.g, Lus10008493.g, Lus10021405.g, Lus10030881.g, Lus10024865.g, Lus10029394.g, Lus10024386.g, Lus10028653.g, Lus10017873.g, Lus10005992.g, Lus10019428.g, Lus10033881.g,
Lus10015991.g, Lus10010800.g, Lus10024716.g, Lus10019206.g, Lus10035374.g, Lus10022836.g, Lus10008150.g, Lus10041961.g, Lus10028820.g, Lus10039302.g, Lus10040266.g, Lus10041842.g, Lus10037667.g, Lus10041312.g, Lus10038814.g, Lus10004605.g, Lus10013771.g, Lus10030391.g, Lus10010964.g, Lus10015479.g, Lus10008007.g, Lus10037756.g, Lus10015027.g, Lus10024680.g, Lus10013985.g,
Lus10041391.g, Lus10037514.g, Lus10037714.g, Lus10039733.g, Lus10037720.g, Lus10005219.g, Lus10001112.g, Lus10004339.g, Lus10039346.g, Lus10003392.g, Lus10008030.g, Lus10040678.g, Lus10021876.g, Lus10029171.g, Lus10014100.g, Lus10023620.g, Lus10020618.g, Lus10006320.g, Lus10042518.g, Lus10010375.g, Lus10024535.g, Lus10037399.g, Lus10018387.g, Lus10032369.g, Lus10007747.g,
Lus10027735.g, Lus10012352.g, Lus10042043.g, Lus10031334.g, Lus10038489.g, Lus10007362.g, Lus10032460.g, Lus10023794.g, Lus10022043.g, Lus10032821.g, Lus10028295.g, Lus10001602.g, Lus10025385.g, Lus10022839.g, Lus10008819.g, Lus10014262.g, Lus10042760.g, Lus10015650.g, Lus10017240.g, Lus10012363.g, Lus10013537.g, Lus10023121.g, Lus10016519.g, Lus10030569.g, Lus10041456.g,
Lus10027303.g, Lus10023860.g, Lus10025783.g, Lus10015827.g, Lus10004978.g, Lus10010029.g, Lus10027269.g, Lus10016456.g, Lus10034415.g, Lus10006011.g, Lus10034504.g, Lus10017826.g, Lus10009593.g, Lus10043361.g, Lus10000974.g, Lus10034979.g, Lus10039544.g, Lus10040951.g, Lus10012329.g, Lus10029266.g, Lus10003131.g, Lus10004109.g, Lus10021349.g, Lus10004765.g, Lus10039061.g,
Lus10005953.g, Lus10043447.g, Lus10021851.g, Lus10021768.g, Lus10022525.g, Lus10017173.g, Lus10025625.g, Lus10034316.g, Lus10000084.g, Lus10014908.g, Lus10010189.g, Lus10006400.g, Lus10001221.g, Lus10034659.g, Lus10028742.g, Lus10013113.g, Lus10027672.g, Lus10035880.g, Lus10023001.g, Lus10015565.g, Lus10042498.g, Lus10024460.g, Lus10015030.g, Lus10018565.g, Lus10006385.g,
Lus10040540.g, Lus10004195.g, Lus10020815.g, Lus10000179.g, Lus10039008.g, Lus10013119.g, Lus10005498.g, Lus10011330.g, Lus10015006.g, Lus10002158.g, Lus10008374.g, Lus10012457.g, Lus10001152.g, Lus10003567.g, Lus10042996.g, Lus10023559.g, Lus10036761.g, Lus10010371.g, Lus10020921.g, Lus10018408.g, Lus10013034.g, Lus10036797.g, Lus10019866.g, Lus10041317.g, Lus10002947.g,
Lus10001157.g, Lus10028535.g, Lus10024597.g, Lus10007317.g, Lus10037764.g, Lus10041868.g, Lus10039300.g, Lus10019874.g, Lus10022802.g, Lus10034696.g, Lus10016325.g, Lus10014734.g, Lus10039774.g, Lus10005994.g, Lus10040823.g, Lus10027875.g, Lus10002338.g, Lus10009931.g, Lus10029019.g, Lus10043011.g, Lus10043180.g, Lus10001605.g, Lus10015204.g, Lus10007540.g, Lus10041228.g,
Lus10030619.g, Lus10008073.g, Lus10003711.g, Lus10022605.g, Lus10005447.g, Lus10007413.g, Lus10026981.g, Lus10021441.g, Lus10034883.g, Lus10039297.g, Lus10005019.g, Lus10014785.g, Lus10007921.g, Lus10004327.g, Lus10010490.g, Lus10042992.g, Lus10024432.g, Lus10004058.g, Lus10015402.g, Lus10010897.g, Lus10031121.g, Lus10042464.g, Lus10041843.g, Lus10036843.g, Lus10015202.g,
Lus10039972.g, Lus10006516.g, Lus10005452.g, Lus10027983.g, Lus10032227.g, Lus10015132.g, Lus10030298.g, Lus10013982.g, Lus10015143.g, Lus10039967.g, Lus10033562.g, Lus10040513.g, Lus10029398.g, Lus10018551.g, Lus10032866.g, Lus10039489.g, Lus10007600.g, Lus10015669.g, Lus10043040.g, Lus10001402.g, Lus10004052.g, Lus10006805.g, Lus10014714.g, Lus10017070.g, Lus10037519.g,
Lus10031184.g, Lus10037166.g, Lus10039670.g, Lus10035092.g, Lus10034592.g, Lus10033827.g, Lus10039448.g, Lus10024590.g, Lus10018980.g, Lus10028475.g, Lus10000507.g, Lus10023854.g, Lus10003984.g, Lus10040358.g, Lus10006151.g, Lus10023274.g, Lus10022419.g, Lus10029213.g, Lus10023597.g, Lus10040590.g, Lus10003288.g, Lus10005443.g, Lus10004581.g, Lus10043345.g, Lus10021511.g,
Lus10024362.g, Lus10029455.g, Lus10012458.g, Lus10042730.g, Lus10024622.g, Lus10037788.g, Lus10015893.g, Lus10025487.g, Lus10004583.g, Lus10038885.g, Lus10041754.g, Lus10025030.g, Lus10042643.g, Lus10015660.g, Lus10014827.g, Lus10032939.g, Lus10021331.g, Lus10019739.g, Lus10018449.g, Lus10041396.g, Lus10020024.g, Lus10018675.g, Lus10026173.g, Lus10013275.g, Lus10021289.g,
Lus10018898.g, Lus10020094.g, Lus10001949.g, Lus10002573.g, Lus10012715.g, Lus10012928.g, Lus10026853.g, Lus10032231.g, Lus10006371.g, Lus10020992.g, Lus10037345.g, Lus10016943.g, Lus10000776.g, Lus10042553.g, Lus10029941.g, Lus10010133.g, Lus10030379.g, Lus10020540.g, Lus10035117.g, Lus10000780.g, Lus10025711.g, Lus10023713.g, Lus10026138.g, Lus10039281.g, Lus10021143.g,
Lus10030979.g, Lus10034291.g, Lus10006612.g, Lus10019376.g, Lus10035624.g, Lus10042881.g, Lus10007154.g, Lus10034441.g, Lus10012504.g, Lus10014085.g, Lus10036219.g, Lus10013855.g, Lus10014992.g, Lus10042564.g, Lus10021988.g, Lus10012002.g, Lus10037501.g, Lus10028013.g, Lus10035287.g, Lus10038515.g, Lus10023292.g, Lus10001583.g, Lus10011343.g, Lus10017687.g, Lus10006374.g,
Lus10034056.g, Lus10008094.g, Lus10002397.g, Lus10035862.g, Lus10015458.g, Lus10029458.g, Lus10033951.g, Lus10026901.g, Lus10017390.g, Lus10005556.g, Lus10015147.g, Lus10015265.g, Lus10019241.g, Lus10013981.g, Lus10040254.g, Lus10009980.g, Lus10007409.g, Lus10038182.g, Lus10042295.g, Lus10023981.g, Lus10005370.g, Lus10025507.g, Lus10031081.g, Lus10023085.g, Lus10025900.g,
Lus10012656.g, Lus10029055.g, Lus10035860.g, Lus10017007.g, Lus10008367.g, Lus10031020.g, Lus10041561.g, Lus10028970.g, Lus10003845.g, Lus10010562.g, Lus10031154.g, Lus10021577.g, Lus10039086.g, Lus10029891.g, Lus10012932.g, Lus10010148.g, Lus10005956.g, Lus10038358.g, Lus10019613.g, Lus10015917.g, Lus10001811.g, Lus10036537.g, Lus10017071.g, Lus10027924.g, Lus10012495.g,
Lus10025937.g, Lus10025265.g, Lus10001595.g, Lus10025596.g, Lus10032781.g, Lus10014456.g, Lus10010988.g, Lus10011213.g, Lus10000148.g, Lus10003373.g, Lus10026822.g
